Lysine metabolism in Helicobacter cinaedi CCUG 18818
Subsystem of AGORA2 Helicobacter cinaedi CCUG 18818, a genome-scale metabolic model of Helicobacter cinaedi CCUG 18818, version 2.01. It holds 12 reactions and 12 genes.
Reactions are grouped by the subsystem they have in other AGORA2 strains.

1. 4-hydroxy-tetrahydrodipicolinate synthase (4HTHDS)
   L-Aspartate 4-semialdehyde + Pyruvate <-> 4-hydroxy-tetrahydrodipicolinate + H2O + H+  (cytoplasm)
   Genes: 537971.5.1399.peg

2. 4-hydroxy-tetrahydrodipicolinate reductase (4HTHDR)
   4-hydroxy-tetrahydrodipicolinate + H+ + NADH <-> H2O + NAD+ + 2,3,4,5-Tetrahydrodipicolinate  (cytoplasm)
   Genes: 537971.5.540.peg

3. L,L-diaminopimelate aminotransferase (irreversible) (26DAPLLATi)
   L-glutamate + H2O + H+ + 2,3,4,5-Tetrahydrodipicolinate -> LL-2,6-Diaminoheptanedioate + 2-Oxoglutarate  (cytoplasm)
   Genes: 537971.5.1305.peg

4. diaminopimelate epimerase (DAPE), EC 5.1.1.7
   LL-2,6-Diaminoheptanedioate <-> meso-2,6-Diaminoheptanedioate  (cytoplasm)
   Genes: 537971.5.peg.1685

5. Acetyl-L,L-diaminopimelate aminotransferase (ACEDIPIT), EC 2.6.1.-
   2-Oxoglutarate + N6-Acetyl-LL-2,6-diaminoheptanedioate <-> N Acetyl L 2 amino 6 oxopimelate + L-glutamate  (cytoplasm)
   Genes: 537971.5.668.peg

6. succinyldiaminopimelate transaminase (SDPTA), EC 2.6.1.17
   2-Oxoglutarate + N-Succinyl-LL-2,6-diaminoheptanedioate <-> L-glutamate + N-Succinyl-2-L-amino-6-oxoheptanedioate  (cytoplasm)
   Genes: 537971.5.571_9.peg

7. tetrahydrodipicolinate succinylase (THDPS), EC 2.3.1.117
   H2O + Succinyl-CoA + 2,3,4,5-Tetrahydrodipicolinate -> CoA + N-Succinyl-2-L-amino-6-oxoheptanedioate  (cytoplasm)
   Genes: 537971.5.149.peg

8. N-acetyl-L,L-diaminopimelate deacetylase irreversible (DAPDAi)
   H2O + N6-Acetyl-LL-2,6-diaminoheptanedioate -> LL-2,6-Diaminoheptanedioate + Acetate  (cytoplasm)
   Genes: 537971.5.1685_17.peg

9. dihydrodipicolinate synthase (DHDPS), EC 4.3.3.7
   L-Aspartate 4-semialdehyde + Pyruvate -> 2,3-Dihydrodipicolinate + 2 H2O + H+  (cytoplasm)
   Genes: 537971.5.peg.1399

10. dihydrodipicolinate reductase (NADPH) (DHDPRy), EC 1.3.1.26
   2,3-Dihydrodipicolinate + H+ + NADPH -> NADP+ + 2,3,4,5-Tetrahydrodipicolinate  (cytoplasm)
   Genes: 537971.5.peg.540

11. lysine decarboxylase (LYSDC), EC 4.1.1.18
   H+ + L-lysine -> 1,5-Diaminopentane + CO2  (cytoplasm)
   Genes: 537971.5.peg.256

12. succinyl-diaminopimelate desuccinylase (SDPDS), EC 3.5.1.18
   H2O + N-Succinyl-LL-2,6-diaminoheptanedioate -> LL-2,6-Diaminoheptanedioate + Succinate  (cytoplasm)
   Genes: 537971.5.1167.peg

Genes: 537971.5.1305.peg, 537971.5.540.peg, 537971.5.1399.peg, 537971.5.668.peg, 537971.5.1685_17.peg, 537971.5.peg.1685, 537971.5.peg.540, 537971.5.peg.1399, 537971.5.peg.256, 537971.5.1167.peg, 537971.5.571_9.peg, 537971.5.149.peg